Propanoate degradation in Corynebacterium endometrii

Class: Organic acid metabolism. Proteins placed by automatic annotation (unreviewed entries).

Member: aconitate hydratase (EC 4.2.1.3); 2-methylisocitrate dehydratase (EC 4.2.1.99). Genes: acn (CENDO_05910, A0A4P7QFG4)
  citrate = D-threo-isocitrate [RHEA:10336]
  (2S,3R)-3-hydroxybutane-1,2,3-tricarboxylate = 2-methyl-cis-aconitate + H2O [RHEA:17941]
Member: methylisocitrate lyase (EC 4.1.3.30). Genes: bcpA (CENDO_02555, A0A4P7QEB9)
  (2S,3R)-3-hydroxybutane-1,2,3-tricarboxylate = pyruvate + succinate [RHEA:16809]
Member: 2-methylisocitrate dehydratase (EC 4.2.1.99). Genes: leuC (CENDO_05185, A0A4P7QF58)
  (2S,3R)-3-hydroxybutane-1,2,3-tricarboxylate = 2-methyl-cis-aconitate + H2O [RHEA:17941]
